AMP biosynthesis via de novo pathway in Bombilactobacillus mellifer

Class: Purine metabolism. Proteins placed by automatic annotation (unreviewed entries).

Sub-pathway: AMP from IMP
Step 1 of 2: adenylosuccinate synthase (EC 6.3.4.4). Genes: purA (JG30_00170, A0A0F4LYA8)
  IMP + L-aspartate + GTP = N(6)-(1,2-dicarboxyethyl)-AMP + GDP + phosphate + 2 H(+) [RHEA:15753]
Step 2 of 2: adenylosuccinate lyase (EC 4.3.2.2). Genes: JG30_11990 (A0A0F4LQE3)
  (2S)-2-[5-amino-1-(5-phospho-beta-D-ribosyl)imidazole-4-carboxamido]succinate = 5-amino-1-(5-phospho-beta-D-ribosyl)imidazole-4-carboxamide + fumarate [RHEA:23920]
  N(6)-(1,2-dicarboxyethyl)-AMP = fumarate + AMP [RHEA:16853]
